Isopentenyl diphosphate biosynthesis via DXP pathway in Papillibacter cinnamivorans DSM 12816

Class: Isoprenoid biosynthesis. Proteins placed by automatic annotation (unreviewed entries).

Sub-pathway: isopentenyl diphosphate from 1-deoxy-D-xylulose 5-phosphate
Step 1 of 6: 1-deoxy-D-xylulose-5-phosphate reductoisomerase (EC 1.1.1.267). Genes: dxr (SAMN02745168_0510, A0A1W1YMP7)
  2-C-methyl-D-erythritol 4-phosphate + NADP(+) = 1-deoxy-D-xylulose 5-phosphate + NADPH + H(+) [RHEA:13717]
Step 2 of 6: 2-C-methyl-D-erythritol 4-phosphate cytidylyltransferase (EC 2.7.7.60). Genes: ispD (SAMN02745168_0685, A0A1W1YV12)
  2-C-methyl-D-erythritol 4-phosphate + CTP + H(+) = 4-CDP-2-C-methyl-D-erythritol + diphosphate [RHEA:13429]
Step 3 of 6: 4-(cytidine 5'-diphospho)-2-C-methyl-D-erythritol kinase (EC 2.7.1.148). Genes: ispE (SAMN02745168_0837, A0A1W1Z1E3)
  4-CDP-2-C-methyl-D-erythritol + ATP = 4-CDP-2-C-methyl-D-erythritol 2-phosphate + ADP + H(+) [RHEA:18437]
Step 4 of 6: 2-C-methyl-D-erythritol 2,4-cyclodiphosphate synthase (EC 4.6.1.12). Genes: ispF (SAMN02745168_0686, A0A1W1YV18)
  4-CDP-2-C-methyl-D-erythritol 2-phosphate = 2-C-methyl-D-erythritol 2,4-cyclic diphosphate + CMP [RHEA:23864]
Step 5 of 6: (E)-4-hydroxy-3-methylbut-2-enyl-diphosphate synthase (flavodoxin) (EC 1.17.7.3). Genes: ispG (SAMN02745168_0512, A0A1W1YLR7)
  (2E)-4-hydroxy-3-methylbut-2-enyl diphosphate + oxidized [flavodoxin] + H2O + 2 H(+) = 2-C-methyl-D-erythritol 2,4-cyclic diphosphate + reduced [flavodoxin] [RHEA:43604]
Step 6 of 6: 4-hydroxy-3-methylbut-2-enyl diphosphate reductase (EC 1.17.7.4). Genes: ispH (SAMN02745168_0683, A0A1W1YUZ8)
  dimethylallyl diphosphate + 2 oxidized [2Fe-2S]-[ferredoxin] + H2O = (2E)-4-hydroxy-3-methylbut-2-enyl diphosphate + 2 reduced [2Fe-2S]-[ferredoxin] + 2 H(+) [RHEA:24825]
  isopentenyl diphosphate + 2 oxidized [2Fe-2S]-[ferredoxin] + H2O = (2E)-4-hydroxy-3-methylbut-2-enyl diphosphate + 2 reduced [2Fe-2S]-[ferredoxin] + 2 H(+) [RHEA:24488]
